Choline degradation in Lacrimispora celerecrescens

Class: Amine and polyamine metabolism. Proteins placed by automatic annotation (unreviewed entries).

Member: choline trimethylamine-lyase (EC 4.3.99.4). Genes: cutC (IO98_20050, A0A084JFN9)
  choline = trimethylamine + acetaldehyde [RHEA:35095]
Member. Genes: cutD (IO98_20055, A0A084JFP0)
  glycyl-[protein] + reduced [flavodoxin] + S-adenosyl-L-methionine = glycin-2-yl radical-[protein] + semiquinone [flavodoxin] + 5'-deoxyadenosine + L-methionine + H(+) [RHEA:61976]
